Pathway: Histidine metabolism - Syntrophotalea acetylenivorans
KEGG pathway pef00340
Organism: Syntrophotalea acetylenivorans (Prokaryotes > Bacteria > Thermodesulfobacteriota > Syntrophotalea)
Derived from the reference map by orthology, which does not show that the pathway is active here.
Class: Metabolism > Amino acid metabolism

Histidine biosynthesis, PRPP => histidine (module M00026, partly present)
(1) 5-Phospho-alpha-D-ribose 1-diphosphate <=> 1-(5-Phospho-D-ribosyl)-ATP. 1-(5-Phospho-D-ribosyl)-ATP + Diphosphate <=> ATP + 5-Phospho-alpha-D-ribose 1-diphosphate (R01071, EC 2.4.2.17). Catalysed by ATP phosphoribosyltransferase: A7E78_00575, A7E78_08245; ATP phosphoribosyltransferase regulatory subunit: A7E78_09275.
(2) 1-(5-Phospho-D-ribosyl)-ATP => Phosphoribosyl-AMP. 1-(5-Phospho-D-ribosyl)-ATP + H2O <=> Phosphoribosyl-AMP + Diphosphate (R04035, EC 3.6.1.31). Catalysed by phosphoribosyl-ATP pyrophosphohydrolase: A7E78_08215.
(3) Phosphoribosyl-AMP => 5-(5-Phospho-D-ribosylaminoformimino)-1-(5-phosphoribosyl)-imidazole-4-carboxamide. Phosphoribosyl-AMP + H2O <=> 5-(5-Phospho-D-ribosylaminoformimino)-1-(5-phosphoribosyl)-imidazole-4-carboxamide (R04037, EC 3.5.4.19). Catalysed by phosphoribosyl-AMP cyclohydrolase: A7E78_00570.
(4) 5-(5-Phospho-D-ribosylaminoformimino)-1-(5-phosphoribosyl)-imidazole-4-carboxamide <=> N-(5'-Phospho-D-1'-ribulosylformimino)-5-amino-1-(5''-phospho-D-ribosyl)-4-imidazolecarboxamide (R04640, EC 5.3.1.16). Catalysed by phosphoribosylformimino-5-aminoimidazole carboxamide ribotide isomerase: A7E78_08225.
(5) N-(5'-Phospho-D-1'-ribulosylformimino)-5-amino-1-(5''-phospho-D-ribosyl)-4-imidazolecarboxamide => D-erythro-1-(Imidazol-4-yl)glycerol 3-phosphate. N-(5'-Phospho-D-1'-ribulosylformimino)-5-amino-1-(5''-phospho-D-ribosyl)-4-imidazolecarboxamide + L-Glutamine <=> D-erythro-1-(Imidazol-4-yl)glycerol 3-phosphate + 1-(5'-Phosphoribosyl)-5-amino-4-imidazolecarboxamide + L-Glutamate (R04558, EC 4.3.2.10). Catalysed by imidazole glycerol-phosphate synthase subunit HisF: A7E78_08220; imidazole glycerol-phosphate synthase subunit HisH: A7E78_08230.
(6) D-erythro-1-(Imidazol-4-yl)glycerol 3-phosphate => 3-(Imidazol-4-yl)-2-oxopropyl phosphate. D-erythro-1-(Imidazol-4-yl)glycerol 3-phosphate <=> 3-(Imidazol-4-yl)-2-oxopropyl phosphate + H2O (R03457, EC 4.2.1.19). Catalysed by imidazoleglycerol-phosphate dehydratase: hisB (A7E78_08235).
(7) 3-(Imidazol-4-yl)-2-oxopropyl phosphate <=> L-Histidinol phosphate. L-Histidinol phosphate + 2-Oxoglutarate <=> 3-(Imidazol-4-yl)-2-oxopropyl phosphate + L-Glutamate (R03243, EC 2.6.1.9). Catalysed by histidinol-phosphate aminotransferase: A7E78_11915.
(8) L-Histidinol phosphate => L-Histidinol. Reaction R03013. No gene is listed for this step.
(9) L-Histidinol => L-Histidinal. L-Histidinol + NAD+ <=> L-Histidinal + NADH + H+ (R03012, EC 1.1.1.23). Catalysed by histidinol dehydrogenase: A7E78_08240.
(10) L-Histidinal => L-Histidine. L-Histidinal + H2O + NAD+ <=> L-Histidine + NADH + H+ (R01163, EC 1.1.1.23). Catalysed by histidinol dehydrogenase: A7E78_08240.

Further reactions
  Imidazole-4-acetaldehyde => Imidazole-4-acetate. Imidazole-4-acetaldehyde + NAD+ + H2O <=> Imidazole-4-acetate + NADH + H+ (R04065, EC 1.2.1.3). Catalysed by aldehyde dehydrogenase (NAD+): A7E78_02320.
